Lysine biosynthesis in Pararhodospirillum photometricum DSM 122

Genome GCF_000284415.1 (Alphaproteobacteria); 10 of 12 orthologous groups present.

- MetL1, Aspartate kinase (COG0527; EC 2.7.2.4): RSPPHO_RS01320 (WP_014413485.1, 406 aa)
  L-aspartate + ATP = 4-phospho-L-aspartate + ADP
- Asd, Aspartate-semialdehyde dehydrogenase (COG0136; EC 1.2.1.11): RSPPHO_RS14540 (WP_081581803.1, 346 aa)
  L-aspartate 4-semialdehyde + phosphate + NADP(+) = 4-phospho-L-aspartate + NADPH + H(+)
- DapA, 4-hydroxy-tetrahydrodipicolinate synthase (COG0329; EC 4.3.3.7): RSPPHO_RS04035 (WP_014414000.1, 292 aa)
  L-aspartate 4-semialdehyde + pyruvate = (2S,4S)-4-hydroxy-2,3,4,5-tetrahydrodipicolinate + H2O + H(+)
- DapB, 4-hydroxy-tetrahydrodipicolinate reductase (COG0289; EC 1.17.1.8): RSPPHO_RS12740 (WP_014415635.1, 265 aa)
  (1) (S)-2,3,4,5-tetrahydrodipicolinate + NAD(+) + H2O = (2S,4S)-4-hydroxy-2,3,4,5-tetrahydrodipicolinate + NADH + H(+). (2) (S)-2,3,4,5-tetrahydrodipicolinate + NADP(+) + H2O = (2S,4S)-4-hydroxy-2,3,4,5-tetrahydrodipicolinate + NADPH + H(+)
- DapD, Tetrahydrodipicolinate N-succinyltransferase (COG2171; EC 2.3.1.117): RSPPHO_RS04645 (WP_014414113.1, 283 aa)
  (S)-2,3,4,5-tetrahydrodipicolinate + succinyl-CoA + H2O = (S)-2-succinylamino-6-oxoheptanedioate + CoA
- AbgB, N-acetyldiaminopimelate deacetylase (COG1473; EC 3.5.1.47): RSPPHO_RS04755 (WP_014414133.1, 394 aa)
  N-acetyl-(2S,6S)-2,6-diaminopimelate + H2O = (2S,6S)-2,6-diaminopimelate + acetate
- DapF, Diaminopimelate epimerase (COG0253; EC 5.1.1.7): RSPPHO_RS09285 (WP_041797015.1, 280 aa)
  (2S,6S)-2,6-diaminopimelate = meso-2,6-diaminopimelate
- LysA, Diaminopimelate decarboxylase (COG0019; EC 4.1.1.20): RSPPHO_RS06520 (WP_041796775.1, 374 aa), RSPPHO_RS08020 (WP_014414768.1, 422 aa)
  meso-2,6-diaminopimelate + H(+) = L-lysine + CO2
- ARO8, 2-aminoadipate aminotransferase (COG1167; EC 2.6.1.39): RSPPHO_RS05210 (WP_162138085.1, 483 aa)
  L-2-aminoadipate + 2-oxoglutarate = 2-oxoadipate + L-glutamate
- LysX, LysW-2-aminoadipate ligase (COG0189; EC 6.3.2.43): RSPPHO_RS07515 (WP_014414672.1, 317 aa), RSPPHO_RS14755 (WP_041795722.1, 496 aa)
  [amino-group carrier protein]-C-terminal-L-glutamate + L-2-aminoadipate + ATP = [amino-group carrier protein]-C-terminal-N-(1,4-dicarboxybutan-1-yl)-L-glutamine + ADP + phosphate + H(+)
Not found in this genome: Lys2b (COG3320), Saccharopine reductase (COG1748)
